Organism: Tessaracoccus flavescens. Proteins placed by automatic annotation (unreviewed entries).

Member: tRNA-guanosine(34) preQ1 transglycosylase (EC 2.4.2.29). Genes: tgt (BW733_00525, A0A1Q2CTX7)
  7-aminomethyl-7-carbaguanine + guanosine(34) in tRNA = 7-aminomethyl-7-carbaguanosine(34) in tRNA + guanine [RHEA:24104]

Pathway: tRNA-queuosine biosynthesis (trna modification) in Tessaracoccus flavescens.
